LOC_Os03g56950 targets
Oryza sativa Japonica Group, PlantRegMap

Family: bHLH
Method: promoter motif matches that lie in conserved elements or pass the FunTFBS conservation filter

Targets with a functional binding site (FunTFBS) (65):
LOC_Os01g18120, LOC_Os01g39650, LOC_Os01g64980, LOC_Os01g65920, LOC_Os02g02890, LOC_Os02g02900, LOC_Os02g31150, LOC_Os02g40000, LOC_Os02g48110, LOC_Os02g58570, LOC_Os03g11140, LOC_Os03g43880, LOC_Os03g53620, LOC_Os03g55850, LOC_Os03g59460, LOC_Os04g07630, LOC_Os04g16130, LOC_Os04g24410, LOC_Os04g32150, LOC_Os04g42470, LOC_Os04g47460, LOC_Os04g47990, LOC_Os04g55050, LOC_Os05g04640, LOC_Os05g13940,
LOC_Os05g38680, LOC_Os05g40180, LOC_Os05g47560, LOC_Os05g49280, LOC_Os05g49430, LOC_Os06g19390, LOC_Os06g46430, LOC_Os06g47350, LOC_Os07g07974, LOC_Os07g24000, LOC_Os07g37240, LOC_Os07g40580, LOC_Os07g42395, LOC_Os07g42400, LOC_Os07g43970, LOC_Os07g47510, LOC_Os08g01380, LOC_Os08g10020, LOC_Os08g15050, LOC_Os08g18110, LOC_Os08g31580, LOC_Os08g43390, LOC_Os08g44370, LOC_Os08g45110, LOC_Os09g23650,
LOC_Os09g23660, LOC_Os09g36950, LOC_Os10g11110, LOC_Os10g18370, LOC_Os10g20470, LOC_Os11g02030, LOC_Os11g05640, LOC_Os11g07600, LOC_Os11g07911, LOC_Os11g14020, LOC_Os11g17560, LOC_Os11g38020, LOC_Os11g41990, LOC_Os12g38950, LOC_Os12g43940

Targets with a motif in a conserved element (123):
LOC_Os01g07970, LOC_Os01g08150, LOC_Os01g09620, LOC_Os01g10520, LOC_Os01g11710, LOC_Os01g12470, LOC_Os01g32720, LOC_Os01g47270, LOC_Os01g50910, LOC_Os01g51020, LOC_Os01g53930, LOC_Os01g54560, LOC_Os01g55940, LOC_Os01g58130, LOC_Os01g62370, LOC_Os01g62650, LOC_Os01g64970, LOC_Os01g66330, LOC_Os02g03810, LOC_Os02g07160, LOC_Os02g10390, LOC_Os02g16680, LOC_Os02g21090, LOC_Os02g31040, LOC_Os02g32550,
LOC_Os02g47020, LOC_Os02g47150, LOC_Os02g47190, LOC_Os02g47580, LOC_Os02g48560, LOC_Os02g57050, LOC_Os03g05750, LOC_Os03g06000, LOC_Os03g06250, LOC_Os03g12860, LOC_Os03g13750, LOC_Os03g13810, LOC_Os03g16170, LOC_Os03g17230, LOC_Os03g17570, LOC_Os03g20680, LOC_Os03g21480, LOC_Os03g24170, LOC_Os03g27310, LOC_Os03g43350, LOC_Os03g51990, LOC_Os03g52760, LOC_Os03g53020, LOC_Os03g54030, LOC_Os03g55090,
LOC_Os03g58920, LOC_Os03g59430, LOC_Os04g10650, LOC_Os04g13150, LOC_Os04g14520, LOC_Os04g14630, LOC_Os04g14640, LOC_Os04g25290, LOC_Os04g36062, LOC_Os04g44570, LOC_Os04g45510, LOC_Os04g46160, LOC_Os04g51370, LOC_Os04g57280, LOC_Os05g02230, LOC_Os05g10930, LOC_Os05g11620, LOC_Os05g22670, LOC_Os05g32140, LOC_Os05g33320, LOC_Os05g34830, LOC_Os05g36220, LOC_Os05g38030, LOC_Os05g41220, LOC_Os05g42444,
LOC_Os05g43040, LOC_Os05g43850, LOC_Os05g45310, LOC_Os05g45320, LOC_Os05g49300, LOC_Os05g50000, LOC_Os06g04650, LOC_Os06g45100, LOC_Os06g50300, LOC_Os06g51000, LOC_Os06g51084, LOC_Os07g03220, LOC_Os07g05940, LOC_Os07g11020, LOC_Os07g14270, LOC_Os07g20580, LOC_Os07g32570, LOC_Os07g34510, LOC_Os07g37000, LOC_Os07g39310, LOC_Os07g39700, LOC_Os07g41370, LOC_Os07g42750, LOC_Os07g43330, LOC_Os07g43390,
LOC_Os07g44180, LOC_Os08g03290, LOC_Os08g06478, LOC_Os08g21790, LOC_Os08g23330, LOC_Os08g24510, LOC_Os08g32980, LOC_Os08g41280, LOC_Os09g03310, LOC_Os09g25260, LOC_Os09g30340, LOC_Os09g36140, LOC_Os10g13830, LOC_Os10g22700, LOC_Os10g25260, LOC_Os10g25487, LOC_Os10g25660, LOC_Os10g39760, LOC_Os12g04934, LOC_Os12g24030, LOC_Os12g33600, LOC_Os12g37660, LOC_Os12g37970
